Agmatine biosynthesis in Prolixibacter bellariivorans

Class: Amine and polyamine biosynthesis. Proteins placed by automatic annotation (unreviewed entries).

Sub-pathway: agmatine from L-arginine
Step 1 of 1: arginine decarboxylase (EC 4.1.1.19). Genes: speA (PbJCM13498_31300, A0A5M4B3L2)
  L-arginine + H(+) = agmatine + CO2 [RHEA:17641]
